Organism: Atlantibacter hermannii ATCC 33651, genome GCF_008064855.1 (Gammaproteobacteria); 6 of 8 orthologous groups of one pathway present.

- UbiE, Ubiquinone/menaquinone biosynthesis C-methylase UbiE/MenG (COG2226): FV157_RS01415 (WP_148051574.1, 252 aa), FV157_RS06950 (WP_002437934.1, 251 aa), FV157_RS09280 (WP_148052148.1, 372 aa), FV157_RS12235 (WP_002438560.1, 255 aa), FV157_RS12250 (WP_148052346.1, 238 aa), FV157_RS16200 (WP_043865021.1, 248 aa), FV157_RS16450 (WP_148052682.1, 270 aa), FV157_RS18185 (WP_148052842.1, 252 aa)
- BioF, 7-keto-8-aminopelargonate synthetase (COG0156; EC 2.3.1.47): FV157_RS01420 (WP_148051575.1, 381 aa), FV157_RS07605 (WP_002436715.1, 398 aa)
- BioA, Adenosylmethionine-8-amino-7-oxononanoate aminotransferase (COG0161; EC 2.6.1.62): FV157_RS01430 (WP_148051576.1, 429 aa)
- BioD, Dethiobiotin synthetase (COG0132; EC 6.3.3.3): FV157_RS01410 (WP_148051573.1, 225 aa), FV157_RS18270 (WP_148052852.1, 226 aa)
- BioB, Biotin synthase (COG0502; EC 2.8.1.6): FV157_RS01425 (WP_002438522.1, 346 aa)
- BirA2, Biotin-protein ligase (COG0340; EC 6.3.4.15): FV157_RS06845 (WP_148051981.1, 320 aa)
Not found in this genome: CypX (COG2124), BioW (COG1424)

Pathway or system: Biotin biosynthesis.
